Glycine, serine and threonine metabolism - Desulfobulbus propionicus
KEGG pathway dpr00260
Organism: Desulfobulbus propionicus (Prokaryotes > Bacteria > Thermodesulfobacteriota > Desulfobulbus)
Derived from the reference map by orthology, which does not show that the pathway is active here.
Class: Metabolism > Amino acid metabolism

Serine is derived from 3-phospho-D-glycerate, an intermediate of glycolysis, and glycine is derived from serine. Threonine is an essential amino acid, which animals cannot synthesize. In bacteria and plants, threonine is derived from aspartate.

Glycine cleavage system (module M00621, complete in this genome):
1. Glycine + Lipoylprotein <=> [Protein]-S8-aminomethyldihydrolipoyllysine + CO2 (R03425, EC 1.4.4.2). Catalysed by glycine cleavage system P protein (glycine dehydrogenase) subunit 1: Despr_2732; glycine cleavage system P protein (glycine dehydrogenase) subunit 2: Despr_2731.
2. [Protein]-S8-aminomethyldihydrolipoyllysine + Tetrahydrofolate <=> Dihydrolipoylprotein + 5,10-Methylenetetrahydrofolate + Ammonia (R04125, EC 2.1.2.10). Catalysed by glycine cleavage system T protein (aminomethyltransferase): Despr_2734.
3. Dihydrolipoylprotein => Lipoylprotein. Dihydrolipoylprotein + NAD+ <=> Lipoylprotein + NADH + H+ (R03815, EC 1.8.1.4). Catalysed by dihydrolipoyl dehydrogenase: Despr_2995.
4. From the substrate of step 2: Glycine + Tetrahydrofolate => Ammonia + 5,10-Methylenetetrahydrofolate. Glycine + Tetrahydrofolate + NAD+ <=> 5,10-Methylenetetrahydrofolate + Ammonia + CO2 + NADH + H+ (R01221, EC 1.4.1.27). Catalysed by glycine cleavage system P protein (glycine dehydrogenase) subunit 1: Despr_2732; glycine cleavage system P protein (glycine dehydrogenase) subunit 2: Despr_2731; dihydrolipoyl dehydrogenase: Despr_2995; glycine cleavage system T protein (aminomethyltransferase): Despr_2734; glycine cleavage system H protein: Despr_2733.

Threonine biosynthesis, aspartate => homoserine => threonine (module M00018, partly present):
1. L-Aspartate => 4-Phospho-L-aspartate. ATP + L-Aspartate <=> ADP + 4-Phospho-L-aspartate (R00480, EC 2.7.2.4). Catalysed by aspartate kinase: Despr_1775.
2. 4-Phospho-L-aspartate => L-Aspartate 4-semialdehyde. L-Aspartate 4-semialdehyde + Orthophosphate + NADP+ <=> 4-Phospho-L-aspartate + NADPH + H+ (R02291, EC 1.2.1.11). Catalysed by aspartate-semialdehyde dehydrogenase: Despr_0911.
3. L-Aspartate 4-semialdehyde <=> L-Homoserine. L-Homoserine + NAD+ <=> L-Aspartate 4-semialdehyde + NADH + H+ (R01773, EC 1.1.1.3). Catalysed by homoserine dehydrogenase: Despr_2571. Alternatively: L-Homoserine + NADP+ <=> L-Aspartate 4-semialdehyde + NADPH + H+ (R01775, EC 1.1.1.3). Catalysed by homoserine dehydrogenase: Despr_2571.
4. L-Homoserine => O-Phospho-L-homoserine. Reaction R01771. No gene is listed for this step.
5. O-Phospho-L-homoserine => L-Threonine. O-Phospho-L-homoserine + H2O <=> L-Threonine + Orthophosphate (R01466, EC 4.2.3.1). Catalysed by threonine synthase: Despr_0890.

Serine biosynthesis, glycerate-3P => serine (module M00020, partly present):
1. 3-Phospho-D-glycerate <=> 3-Phosphonooxypyruvate. 3-Phospho-D-glycerate + NAD+ <=> 3-Phosphonooxypyruvate + NADH + H+ (R01513, EC 1.1.1.95). Catalysed by D-3-phosphoglycerate dehydrogenase / 2-oxoglutarate reductase: Despr_0935.
2. 3-Phosphonooxypyruvate <=> O-Phospho-L-serine. O-Phospho-L-serine + 2-Oxoglutarate <=> 3-Phosphonooxypyruvate + L-Glutamate (R04173, EC 2.6.1.52). Catalysed by phosphoserine aminotransferase: Despr_1773.
3. O-Phospho-L-serine => L-Serine. Reaction R00582. No gene is listed for this step.

Further reactions:
- Glycine <=> L-Serine. 5,10-Methylenetetrahydrofolate + Glycine + H2O <=> Tetrahydrofolate + L-Serine (R00945, EC 2.1.2.1). Catalysed by glycine hydroxymethyltransferase: Despr_0877.
- L-Allothreonine => L-2-Amino-3-oxobutanoic acid. L-Allothreonine + NADP+ <=> L-2-Amino-3-oxobutanoic acid + NADPH + H+ (R10851, EC 1.1.1.381). Catalysed by 3-hydroxy acid dehydrogenase / malonic semialdehyde reductase: Despr_3008.
- L-Serine => Phosphatidylserine. CDP-diacylglycerol + L-Serine <=> CMP + Phosphatidylserine (R01800, EC 2.7.8.8). Catalysed by CDP-diacylglycerol---serine O-phosphatidyltransferase: Despr_2537.
- L-Serine => L-Tryptophan. L-Serine + Indoleglycerol phosphate <=> L-Tryptophan + D-Glyceraldehyde 3-phosphate + H2O (R02722, EC 4.2.1.20). Catalysed by tryptophan synthase alpha chain: Despr_2345; tryptophan synthase beta chain: Despr_2346; tryptophan synthase beta chain: Despr_2376.
- 2-Phospho-D-glycerate <=> 3-Phospho-D-glycerate (R01518, EC 5.4.2.12). Catalysed by 2,3-bisphosphoglycerate-independent phosphoglycerate mutase: Despr_0889; 2,3-bisphosphoglycerate-independent phosphoglycerate mutase: Despr_2570.

Modules complete in this genome:
- Glycine cleavage system (M00621)
